Glycerol degradation via glycerol kinase pathway in Halogeometricum limi

Class: Polyol metabolism. Proteins placed by automatic annotation (unreviewed entries).

Sub-pathway: glycerone phosphate from sn-glycerol 3-phosphate (anaerobic route)
Step 1 of 1: glycerol-3-phosphate dehydrogenase (EC 1.1.5.3). Genes: SAMN04488124_1003 (A0A1I6GGA9)
  a quinone + sn-glycerol 3-phosphate = dihydroxyacetone phosphate + a quinol [RHEA:18977]
